Enzyme classification > EC_2 transferases > EC_2.7 transferase transferring phosphorus-containing group
Arabidopsis thaliana, MapMan bin assignment (PLAZA 5.0)

Identifier: 50.2.7
Parent bin: Enzyme classification > EC_2 transferases

Genes assigned to this bin (142):
AP4.3A, ARCK1, AT1G04210, AT1G05700, AT1G07550, AT1G07560, AT1G17410, AT1G21245, AT1G22660, AT1G26970, AT1G28390, AT1G36005, AT1G48430, AT1G49100, AT1G51620, AT1G51790, AT1G51805, AT1G51810, AT1G51820, AT1G51830, AT1G51850, AT1G51860, AT1G51870, AT1G51890, AT1G51910,
AT1G54820, AT1G61440, AT1G61460, AT1G65190, AT1G65250, AT1G66460, AT1G66910, AT1G66920, AT1G66930, AT1G67000, AT1G67470, AT1G67520, AT1G70740, AT2G04300, AT2G05060, AT2G14440, AT2G14510, AT2G16790, AT2G18530, AT2G19210, AT2G19230, AT2G28960, AT2G28970, AT2G28990, AT2G29000,
AT2G34290, AT2G35390, AT2G36580, AT2G40500, AT2G40560, AT2G40580, AT2G40980, AT2G41910, AT2G41920, AT2G41930, AT2G42550, AT2G42640, AT2G43930, AT2G44530, AT3G09010, AT3G17770, AT3G21450, AT3G44610, AT3G45670, AT3G45790, AT3G45920, AT3G46140, AT3G46160, AT3G46340, AT3G46355,
AT3G46370, AT3G46400, AT3G46410, AT3G46420, AT3G51990, AT3G52530, AT3G52990, AT3G57700, AT3G57710, AT3G57720, AT3G57730, AT3G57740, AT3G57750, AT3G57770, AT3G58760, AT4G00960, AT4G01595, AT4G03175, AT4G04632, AT4G11900, AT4G20450, AT4G29450, AT4G29990, AT5G07140, AT5G11400,
AT5G11410, AT5G12090, AT5G16900, AT5G18200, AT5G18525, AT5G23170, AT5G23600, AT5G25440, AT5G27510, AT5G27790, AT5G38240, AT5G38250, AT5G38260, AT5G39390, AT5G41680, AT5G57565, AT5G58520, AT5G59650, AT5G59660, AT5G59670, AT5G59680, AT5G60080, AT5G60090, CES101, CRK20,
CRK23, CRN, emb1067, FRK1, IOS1, MEE39, MRLK, PERK15, PRS2, RHS16, RHS6, RK2, RK3, RLK1, SNC4, SRF1, SUB
